# Sobic.004G348800 targets

Organism: Sorghum bicolor
Source: PlantRegMap
Method: promoter scan with the factor's binding motif, no further support

Genes with the motif in their promoter (233):
Sobic.001G007500, Sobic.001G017600, Sobic.001G017700, Sobic.001G019800, Sobic.001G030800, Sobic.001G037400, Sobic.001G053700, Sobic.001G075800, Sobic.001G094600, Sobic.001G113000, Sobic.001G129500, Sobic.001G131001, Sobic.001G138300, Sobic.001G153000, Sobic.001G153200, Sobic.001G154200, Sobic.001G165801, Sobic.001G172800, Sobic.001G184300, Sobic.001G185300, Sobic.001G243600, Sobic.001G261484, Sobic.001G261569, Sobic.001G270301, Sobic.001G317800,
Sobic.001G322700, Sobic.001G326700, Sobic.001G327300, Sobic.001G328000, Sobic.001G337800, Sobic.001G350200, Sobic.001G360200, Sobic.001G360800, Sobic.001G365900, Sobic.001G423400, Sobic.001G513300, Sobic.001G513400, Sobic.001G528600, Sobic.001G538000, Sobic.002G008200, Sobic.002G042900, Sobic.002G046500, Sobic.002G051200, Sobic.002G051450, Sobic.002G061800, Sobic.002G082400, Sobic.002G082950, Sobic.002G095300, Sobic.002G121800, Sobic.002G149500,
Sobic.002G169900, Sobic.002G178800, Sobic.002G187032, Sobic.002G196500, Sobic.002G202200, Sobic.002G214900, Sobic.002G215800, Sobic.002G220100, Sobic.002G221800, Sobic.002G251200, Sobic.002G252000, Sobic.002G253900, Sobic.002G255200, Sobic.002G256700, Sobic.002G257750, Sobic.002G281500, Sobic.002G296500, Sobic.002G297000, Sobic.002G303300, Sobic.002G304801, Sobic.002G328100, Sobic.002G345700, Sobic.002G345800, Sobic.002G347850, Sobic.002G355100,
Sobic.002G365400, Sobic.002G385300, Sobic.002G393266, Sobic.002G426650, Sobic.003G025600, Sobic.003G032100, Sobic.003G053750, Sobic.003G063200, Sobic.003G083300, Sobic.003G105600, Sobic.003G137900, Sobic.003G144300, Sobic.003G164300, Sobic.003G196500, Sobic.003G204400, Sobic.003G216100, Sobic.003G222200, Sobic.003G230600, Sobic.003G243900, Sobic.003G248500, Sobic.003G251800, Sobic.003G255700, Sobic.003G280500, Sobic.003G281200, Sobic.003G311200,
Sobic.003G311400, Sobic.003G313300, Sobic.003G331600, Sobic.003G354850, Sobic.003G362000, Sobic.003G362900, Sobic.003G368800, Sobic.003G374600, Sobic.003G394900, Sobic.003G395900, Sobic.003G398800, Sobic.003G401200, Sobic.003G433500, Sobic.003G444700, Sobic.004G013800, Sobic.004G014000, Sobic.004G035601, Sobic.004G070700, Sobic.004G099650, Sobic.004G101300, Sobic.004G112300, Sobic.004G113700, Sobic.004G119700, Sobic.004G130300, Sobic.004G159000,
Sobic.004G167400, Sobic.004G172500, Sobic.004G184400, Sobic.004G207733, Sobic.004G226300, Sobic.004G235801, Sobic.004G244600, Sobic.004G245500, Sobic.004G260900, Sobic.004G306900, Sobic.005G035800, Sobic.005G036900, Sobic.005G039000, Sobic.005G043800, Sobic.005G051600, Sobic.005G059100, Sobic.005G077966, Sobic.005G078000, Sobic.005G089300, Sobic.005G090800, Sobic.005G097700, Sobic.005G110160, Sobic.005G118300, Sobic.005G210400, Sobic.006G034300,
Sobic.006G039600, Sobic.006G095400, Sobic.006G138850, Sobic.006G139300, Sobic.006G142266, Sobic.006G162400, Sobic.006G216300, Sobic.006G221800, Sobic.006G244800, Sobic.006G278700, Sobic.007G007650, Sobic.007G020600, Sobic.007G022400, Sobic.007G058800, Sobic.007G069600, Sobic.007G072200, Sobic.007G082000, Sobic.007G084900, Sobic.007G086800, Sobic.007G090451, Sobic.007G099966, Sobic.007G124100, Sobic.007G141650, Sobic.007G150700, Sobic.007G151600,
Sobic.007G166701, Sobic.007G166800, Sobic.007G207400, Sobic.007G215200, Sobic.007G216401, Sobic.007G220066, Sobic.007G220100, Sobic.007G227300, Sobic.008G028900, Sobic.008G047700, Sobic.008G088812, Sobic.008G121501, Sobic.008G126500, Sobic.008G137700, Sobic.008G140600, Sobic.008G152600, Sobic.008G166250, Sobic.008G185600, Sobic.008G192400, Sobic.009G057800, Sobic.009G083900, Sobic.009G086800, Sobic.009G098300, Sobic.009G112350, Sobic.009G116900,
Sobic.009G120600, Sobic.009G120700, Sobic.009G134700, Sobic.009G170700, Sobic.009G214700, Sobic.009G224200, Sobic.010G000100, Sobic.010G021401, Sobic.010G023200, Sobic.010G037000, Sobic.010G068100, Sobic.010G090800, Sobic.010G099700, Sobic.010G112300, Sobic.010G113100, Sobic.010G133500, Sobic.010G139400, Sobic.010G158832, Sobic.010G160800, Sobic.010G165700, Sobic.010G191301, Sobic.010G209600, Sobic.010G213100, Sobic.010G222300, Sobic.010G224700,
Sobic.010G234200, Sobic.010G247400, Sobic.010G250900, Sobic.010G262950, Sobic.010G263001, Sobic.010G267000, Sobic.K001301, Sobic.K006500
